Regulon: Rsa1.0_01185.1_g00007.1 targets
Species: Raphanus sativus
Database: PlantRegMap
Method: promoter motif matches that lie in conserved elements or pass the FunTFBS conservation filter

Targets with a functional binding site (FunTFBS) (63):
Rsa1.0_00009.1_g00030.1, Rsa1.0_00047.1_g00017.1, Rsa1.0_00064.1_g00009.1, Rsa1.0_00068.1_g00009.1, Rsa1.0_00070.1_g00013.1, Rsa1.0_00070.1_g00014.1, Rsa1.0_00071.1_g00008.1, Rsa1.0_00101.1_g00048.1, Rsa1.0_00101.1_g00049.1, Rsa1.0_00102.1_g00023.1, Rsa1.0_00104.1_g00063.1, Rsa1.0_00128.1_g00049.1, Rsa1.0_00182.1_g00011.1, Rsa1.0_00195.1_g00008.1, Rsa1.0_00196.1_g00017.1, Rsa1.0_00257.1_g00001.1, Rsa1.0_00297.1_g00014.1, Rsa1.0_00303.1_g00004.1, Rsa1.0_00364.1_g00010.1, Rsa1.0_00373.1_g00002.1, Rsa1.0_00551.1_g00018.1, Rsa1.0_00651.1_g00004.1, Rsa1.0_00651.1_g00005.1, Rsa1.0_00653.1_g00009.1, Rsa1.0_00664.1_g00007.1,
Rsa1.0_00664.1_g00008.1, Rsa1.0_00779.1_g00016.1, Rsa1.0_00804.1_g00014.1, Rsa1.0_00824.1_g00010.1, Rsa1.0_00824.1_g00011.1, Rsa1.0_00835.1_g00020.1, Rsa1.0_01009.1_g00011.1, Rsa1.0_01156.1_g00009.1, Rsa1.0_01183.1_g00004.1, Rsa1.0_01245.1_g00007.1, Rsa1.0_01285.1_g00001.1, Rsa1.0_01419.1_g00017.1, Rsa1.0_01441.1_g00007.1, Rsa1.0_01751.1_g00002.1, Rsa1.0_01751.1_g00006.1, Rsa1.0_01941.1_g00009.1, Rsa1.0_02041.1_g00002.1, Rsa1.0_02148.1_g00006.1, Rsa1.0_02177.1_g00001.1, Rsa1.0_02242.1_g00001.1, Rsa1.0_02356.1_g00002.1, Rsa1.0_02436.1_g00002.1, Rsa1.0_02772.1_g00002.1, Rsa1.0_03300.1_g00004.1, Rsa1.0_03437.1_g00003.1,
Rsa1.0_03598.1_g00004.1, Rsa1.0_03602.1_g00001.1, Rsa1.0_03602.1_g00002.1, Rsa1.0_03605.1_g00002.1, Rsa1.0_03605.1_g00003.1, Rsa1.0_03617.1_g00001.1, Rsa1.0_03660.1_g00001.1, Rsa1.0_03900.1_g00003.1, Rsa1.0_03964.1_g00007.1, Rsa1.0_04021.1_g00002.1, Rsa1.0_04336.1_g00002.1, Rsa1.0_04456.1_g00003.1, Rsa1.0_04535.1_g00006.1

Targets with a motif in a conserved element (235):
Rsa1.0_06092.1_g00004.1, Rsa1.0_00512.1_g00004.1, Rsa1.0_00088.1_g00014.1, Rsa1.0_03794.1_g00004.1, Rsa1.0_00819.1_g00012.1, Rsa1.0_00067.1_g00053.1, Rsa1.0_00134.1_g00002.1, Rsa1.0_04602.1_g00001.1, Rsa1.0_03159.1_g00004.1, Rsa1.0_00221.1_g00026.1, Rsa1.0_00612.1_g00014.1, Rsa1.0_02128.1_g00006.1, Rsa1.0_00012.1_g00007.1, Rsa1.0_01018.1_g00013.1, Rsa1.0_00877.1_g00004.1, Rsa1.0_00486.1_g00012.1, Rsa1.0_00122.1_g00034.1, Rsa1.0_00503.1_g00011.1, Rsa1.0_00755.1_g00005.1, Rsa1.0_00053.1_g00042.1, Rsa1.0_00100.1_g00018.1, Rsa1.0_00351.1_g00033.1, Rsa1.0_01059.1_g00002.1, Rsa1.0_00600.1_g00013.1, Rsa1.0_02149.1_g00001.1,
Rsa1.0_01288.1_g00002.1, Rsa1.0_00016.1_g00069.1, Rsa1.0_03964.1_g00006.1, Rsa1.0_05577.1_g00002.1, Rsa1.0_00171.1_g00012.1, Rsa1.0_03187.1_g00002.1, Rsa1.0_00085.1_g00007.1, Rsa1.0_00471.1_g00011.1, Rsa1.0_01219.1_g00009.1, Rsa1.0_02808.1_g00003.1, Rsa1.0_00065.1_g00043.1, Rsa1.0_00656.1_g00004.1, Rsa1.0_00050.1_g00013.1, Rsa1.0_01076.1_g00005.1, Rsa1.0_00639.1_g00002.1, Rsa1.0_01987.1_g00004.1, Rsa1.0_06784.1_g00001.1, Rsa1.0_02462.1_g00004.1, Rsa1.0_01519.1_g00008.1, Rsa1.0_00211.1_g00013.1, Rsa1.0_02057.1_g00001.1, Rsa1.0_06390.1_g00002.1, Rsa1.0_00612.1_g00015.1, Rsa1.0_02313.1_g00001.1, Rsa1.0_01883.1_g00004.1,
Rsa1.0_02477.1_g00005.1, Rsa1.0_00015.1_g00065.1, Rsa1.0_00215.1_g00008.1, Rsa1.0_00053.1_g00041.1, Rsa1.0_03452.1_g00003.1, Rsa1.0_00237.1_g00022.1, Rsa1.0_06759.1_g00004.1, Rsa1.0_02120.1_g00006.1, Rsa1.0_02676.1_g00002.1, Rsa1.0_03849.1_g00003.1, Rsa1.0_00632.1_g00007.1, Rsa1.0_00191.1_g00001.1, Rsa1.0_00743.1_g00010.1, Rsa1.0_00009.1_g00044.1, Rsa1.0_00660.1_g00002.1, Rsa1.0_00016.1_g00070.1, Rsa1.0_00772.1_g00003.1, Rsa1.0_03414.1_g00004.1, Rsa1.0_00771.1_g00001.1, Rsa1.0_06739.1_g00002.1, Rsa1.0_00116.1_g00035.1, Rsa1.0_03099.1_g00005.1, Rsa1.0_04985.1_g00003.1, Rsa1.0_00030.1_g00056.1, Rsa1.0_01335.1_g00001.1,
Rsa1.0_00457.1_g00017.1, Rsa1.0_00067.1_g00035.1, Rsa1.0_04048.1_g00002.1, Rsa1.0_01322.1_g00003.1, Rsa1.0_02406.1_g00009.1, Rsa1.0_00902.1_g00002.1, Rsa1.0_03001.1_g00002.1, Rsa1.0_05491.1_g00001.1, Rsa1.0_00977.1_g00017.1, Rsa1.0_00549.1_g00015.1, Rsa1.0_00083.1_g00031.1, Rsa1.0_00125.1_g00031.1, Rsa1.0_01525.1_g00007.1, Rsa1.0_02811.1_g00005.1, Rsa1.0_01132.1_g00001.1, Rsa1.0_00179.1_g00003.1, Rsa1.0_00182.1_g00008.1, Rsa1.0_00116.1_g00040.1, Rsa1.0_00055.1_g00027.1, Rsa1.0_00129.1_g00024.1, Rsa1.0_00557.1_g00005.1, Rsa1.0_01786.1_g00003.1, Rsa1.0_01466.1_g00004.1, Rsa1.0_00442.1_g00017.1, Rsa1.0_00213.1_g00019.1,
Rsa1.0_05509.1_g00005.1, Rsa1.0_05636.1_g00001.1, Rsa1.0_00001.1_g00072.1, Rsa1.0_00571.1_g00022.1, Rsa1.0_01230.1_g00004.1, Rsa1.0_00728.1_g00011.1, Rsa1.0_03190.1_g00001.1, Rsa1.0_03229.1_g00003.1, Rsa1.0_00435.1_g00013.1, Rsa1.0_00706.1_g00034.1, Rsa1.0_00028.1_g00017.1, Rsa1.0_01300.1_g00002.1, Rsa1.0_00116.1_g00002.1, Rsa1.0_00201.1_g00021.1, Rsa1.0_02347.1_g00002.1, Rsa1.0_00067.1_g00037.1, Rsa1.0_00946.1_g00007.1, Rsa1.0_00556.1_g00003.1, Rsa1.0_00140.1_g00006.1, Rsa1.0_01390.1_g00003.1, Rsa1.0_00039.1_g00017.1, Rsa1.0_00001.1_g00004.1, Rsa1.0_04500.1_g00002.1, Rsa1.0_03149.1_g00002.1, Rsa1.0_06883.1_g00001.1,
Rsa1.0_02375.1_g00005.1, Rsa1.0_00065.1_g00060.1, Rsa1.0_00639.1_g00003.1, Rsa1.0_00300.1_g00004.1, Rsa1.0_00957.1_g00003.1, Rsa1.0_00038.1_g00002.1, Rsa1.0_02369.1_g00003.1, Rsa1.0_01517.1_g00004.1, Rsa1.0_03336.1_g00004.1, Rsa1.0_00359.1_g00008.1, Rsa1.0_00442.1_g00002.1, Rsa1.0_04612.1_g00002.1, Rsa1.0_00123.1_g00030.1, Rsa1.0_05054.1_g00003.1, Rsa1.0_00989.1_g00002.1, Rsa1.0_00049.1_g00014.1, Rsa1.0_00080.1_g00003.1, Rsa1.0_00512.1_g00003.1, Rsa1.0_04107.1_g00004.1, Rsa1.0_00152.1_g00022.1, Rsa1.0_00092.1_g00028.1, Rsa1.0_00303.1_g00011.1, Rsa1.0_02625.1_g00010.1, Rsa1.0_05262.1_g00003.1, Rsa1.0_03019.1_g00002.1,
Rsa1.0_00825.1_g00008.1, Rsa1.0_04396.1_g00003.1, Rsa1.0_02477.1_g00004.1, Rsa1.0_04478.1_g00004.1, Rsa1.0_02628.1_g00006.1, Rsa1.0_01753.1_g00002.1, Rsa1.0_02727.1_g00002.1, Rsa1.0_02287.1_g00001.1, Rsa1.0_01667.1_g00002.1, Rsa1.0_01306.1_g00005.1, Rsa1.0_01696.1_g00013.1, Rsa1.0_00204.1_g00022.1, Rsa1.0_04805.1_g00001.1, Rsa1.0_04106.1_g00002.1, Rsa1.0_00152.1_g00020.1, Rsa1.0_00989.1_g00003.1, Rsa1.0_01006.1_g00009.1, Rsa1.0_00817.1_g00004.1, Rsa1.0_00110.1_g00019.1, Rsa1.0_02727.1_g00001.1, Rsa1.0_00160.1_g00012.1, Rsa1.0_01061.1_g00017.1, Rsa1.0_02529.1_g00006.1, Rsa1.0_01537.1_g00021.1, Rsa1.0_01372.1_g00006.1,
Rsa1.0_00762.1_g00010.1, Rsa1.0_00576.1_g00010.1, Rsa1.0_02108.1_g00002.1, Rsa1.0_01397.1_g00003.1, Rsa1.0_02640.1_g00005.1, Rsa1.0_00303.1_g00022.1, Rsa1.0_00009.1_g00040.1, Rsa1.0_01595.1_g00006.1, Rsa1.0_00018.1_g00005.1, Rsa1.0_02538.1_g00001.1, Rsa1.0_02541.1_g00005.1, Rsa1.0_00045.1_g00070.1, Rsa1.0_00389.1_g00020.1, Rsa1.0_01662.1_g00012.1, Rsa1.0_00437.1_g00012.1, Rsa1.0_00381.1_g00021.1, Rsa1.0_00111.1_g00045.1, Rsa1.0_00749.1_g00015.1, Rsa1.0_01743.1_g00010.1, Rsa1.0_01782.1_g00010.1, Rsa1.0_00075.1_g00009.1, Rsa1.0_02239.1_g00004.1, Rsa1.0_03956.1_g00004.1, Rsa1.0_00251.1_g00012.1, Rsa1.0_04396.1_g00002.1,
Rsa1.0_01045.1_g00009.1, Rsa1.0_00145.1_g00022.1, Rsa1.0_00332.1_g00018.1, Rsa1.0_00100.1_g00019.1, Rsa1.0_01527.1_g00001.1, Rsa1.0_00193.1_g00021.1, Rsa1.0_02020.1_g00008.1, Rsa1.0_01420.1_g00003.1, Rsa1.0_00734.1_g00004.1, Rsa1.0_01050.1_g00004.1, Rsa1.0_04700.1_g00003.1, Rsa1.0_06523.1_g00001.1, Rsa1.0_00531.1_g00005.1, Rsa1.0_00015.1_g00084.1, Rsa1.0_00873.1_g00003.1, Rsa1.0_01110.1_g00006.1, Rsa1.0_00948.1_g00005.1, Rsa1.0_02991.1_g00008.1, Rsa1.0_00529.1_g00015.1, Rsa1.0_02589.1_g00009.1, Rsa1.0_00016.1_g00099.1, Rsa1.0_00224.1_g00005.1, Rsa1.0_00639.1_g00008.1, Rsa1.0_03096.1_g00002.1, Rsa1.0_00064.1_g00033.1,
Rsa1.0_00327.1_g00006.1, Rsa1.0_05177.1_g00004.1, Rsa1.0_04315.1_g00006.1, Rsa1.0_04840.1_g00001.1, Rsa1.0_00001.1_g00057.1, Rsa1.0_00627.1_g00009.1, Rsa1.0_00211.1_g00028.1, Rsa1.0_00109.1_g00013.1, Rsa1.0_00805.1_g00007.1, Rsa1.0_00476.1_g00004.1
